Phospholipid metabolism in Weissella thailandensis

Class: Lipid metabolism. Proteins placed by automatic annotation (unreviewed entries).

Member: acyl phosphate:glycerol-3-phosphate acyltransferase (EC 2.3.1.275). Genes: plsY (FOL01_1194, A0A1L6RC00)
  an acyl phosphate + sn-glycerol 3-phosphate = a 1-acyl-sn-glycero-3-phosphate + phosphate [RHEA:34075]
Member: phosphate acyltransferase (EC 2.3.1.274). Genes: plsX (FOL01_1378, A0A1L6RCF0)
  a fatty acyl-[ACP] + phosphate = an acyl phosphate + holo-[ACP] [RHEA:42292]
